Pyridoxine 5'-phosphate biosynthesis in Yoonia tamlensis

Class: Cofactor biosynthesis. Proteins placed by automatic annotation (unreviewed entries).

Sub-pathway: pyridoxine 5'-phosphate from D-erythrose 4-phosphate
Step 4 of 5: 4-hydroxythreonine-4-phosphate dehydrogenase (EC 1.1.1.262). Genes: pdxA (SAMN04488005_1570, A0A1I6GFI4)
  4-(phosphooxy)-L-threonine + NAD(+) = 3-amino-2-oxopropyl phosphate + CO2 + NADH [RHEA:32275]
Step 5 of 5: pyridoxine 5'-phosphate synthase (EC 2.6.99.2). Genes: pdxJ (SAMN04488005_2958, A0A1I6HQV5)
  3-amino-2-oxopropyl phosphate + 1-deoxy-D-xylulose 5-phosphate = pyridoxine 5'-phosphate + phosphate + 2 H2O + H(+) [RHEA:15265]
